D-Amino acid metabolism - Salegentibacter sp. T436
KEGG pathway salt00470
Organism: Salegentibacter sp. T436 (Prokaryotes > Bacteria > Bacteroidota > Salegentibacter)
Derived from the reference map by orthology, which does not show that the pathway is active here.
Only part of this genome's gene assignments is listed here.
Class: Metabolism > Metabolism of other amino acids

[Reactions]
D-Ornithine <=> 5-Amino-2-oxopentanoic acid. D-Ornithine + 2-Oxo acid <=> 5-Amino-2-oxopentanoic acid + D-Amino acid (R02459, EC 2.6.1.21). Catalysed by D-alanine transaminase: AO058_15535.
D-Arginine <=> 5-Guanidino-2-oxopentanoate. D-Arginine + 2-Oxo acid <=> 5-Guanidino-2-oxopentanoate + D-Amino acid (R02924, EC 2.6.1.21). Catalysed by D-alanine transaminase: AO058_15535.
L-Alanine <=> D-Alanine (R00401, EC 5.1.1.1). Catalysed by alanine racemase: AO058_03935.
D-Alanine <=> Pyruvate. D-Alanine + 2-Oxoglutarate <=> Pyruvate + D-Glutamate (R01148, EC 2.6.1.21). Catalysed by D-alanine transaminase: AO058_15535.
D-Alanine => D-Alanyl-D-alanine. ATP + 2 D-Alanine <=> ADP + Orthophosphate + D-Alanyl-D-alanine (R01150, EC 6.3.2.4). Catalysed by D-alanine-D-alanine ligase: AO058_16370.
D-Alanine <=> Pyruvate. D-Amino acid + Pyruvate <=> 2-Oxo acid + D-Alanine (R01344, EC 2.6.1.21). Catalysed by D-alanine transaminase: AO058_15535.
L-Aspartate <=> D-Aspartate (R00491, EC 5.1.1.13). Catalysed by aspartate racemase: AO058_16050.
D-Glutamine => D-Glutamate. D-Glutamine + H2O <=> D-Glutamate + Ammonia (R01579, EC 3.5.1.2). Catalysed by glutaminase: AO058_09265.
D-Glutamate => UDP-N-acetylmuramoyl-L-alanyl-D-glutamate. ATP + UDP-N-acetylmuramoyl-L-alanine + D-Glutamate <=> ADP + Orthophosphate + UDP-N-acetylmuramoyl-L-alanyl-D-glutamate (R02783, EC 6.3.2.9). Catalysed by UDP-N-acetylmuramoylalanine--D-glutamate ligase: AO058_01460.
N-Acetyl-D-glutamate <=> N-Acetyl-L-glutamate (R13097, EC 5.1.1.25). Catalysed by L-Ala-D/L-Glu epimerase / N-acetyl-D-glutamate racemase: AO058_04255.
L-Glutamate <=> D-Glutamate (R00260, EC 5.1.1.3). Catalysed by glutamate racemase: AO058_05835, AO058_17170.
D-Phenylalanine <=> Phenylpyruvate. D-Phenylalanine + 2-Oxoglutarate <=> Phenylpyruvate + D-Glutamate (R01582, EC 2.6.1.21). Catalysed by D-alanine transaminase: AO058_15535.
LL-2,6-Diaminoheptanedioate <=> meso-2,6-Diaminoheptanedioate (R02735, EC 5.1.1.7). Catalysed by diaminopimelate epimerase: AO058_16575.
meso-2,6-Diaminoheptanedioate => L-Lysine. meso-2,6-Diaminoheptanedioate <=> L-Lysine + CO2 (R00451, EC 4.1.1.20). Catalysed by diaminopimelate decarboxylase: AO058_16270.
D-Lysine => 6-Amino-2-oxohexanoate. D-Lysine + 2-Oxo acid <=> 6-Amino-2-oxohexanoate + D-Amino acid (R02851, EC 2.6.1.21). Catalysed by D-alanine transaminase: AO058_15535.
